FMN biosynthesis in Micromonas pusilla CCMP1545

Class: Cofactor biosynthesis. Proteins placed by automatic annotation (unreviewed entries).

Other members. Genes: MICPUCDRAFT_8520 (C1N4C6), MICPUCDRAFT_36086 (C1N4L5)
